L-homocysteine biosynthesis in Micropruina glycogenica

Class: Amino-acid biosynthesis. Proteins placed by automatic annotation (unreviewed entries).

Sub-pathway: L-homocysteine from S-adenosyl-L-homocysteine
Step 1 of 1: adenosylhomocysteinase (EC 3.13.2.1). Genes: ahcY (MPLG2_1932, A0A2N9JHC8)
  S-adenosyl-L-homocysteine + H2O = L-homocysteine + adenosine [RHEA:21708]
